CMP-3-deoxy-D-manno-octulosonate biosynthesis in Thermotomaculum hydrothermale

Class: Nucleotide-sugar biosynthesis. Proteins placed by automatic annotation (unreviewed entries).

Sub-pathway: CMP-3-deoxy-D-manno-octulosonate from 3-deoxy-D-manno-octulosonate and CTP
Step 1 of 1: 3-deoxy-manno-octulosonate cytidylyltransferase (EC 2.7.7.38). Genes: kdsB (TTHT_1033, A0A7R6PN01)
  3-deoxy-alpha-D-manno-oct-2-ulosonate + CTP = CMP-3-deoxy-beta-D-manno-octulosonate + diphosphate [RHEA:23448]
